Aminobenzoate degradation - Scytonema sp. HK-05
KEGG pathway scyt00627
Organism: Scytonema sp. HK-05 (Prokaryotes > Bacteria > Cyanobacteriota > Scytonema)
Derived from the reference map by orthology, which does not show that the pathway is active here.
Class: Metabolism > Xenobiotics biodegradation and metabolism

[Reactions]
Benzoyl phosphate => Benzoate. Benzoyl phosphate + H2O <=> Benzoate + Orthophosphate (R01421, EC 3.6.1.7). Catalysed by acylphosphatase: SAMD_43350, SAMD_79280.
Phenol => 4-Hydroxybenzoate. 4-Hydroxybenzoate <=> Phenol + CO2 (R01238, EC 4.1.1.61). Catalysed by flavin prenyltransferase: SAMD_30600.
Benzonitrile => Benzoate. Benzonitrile + 2 H2O <=> Benzoate + Ammonia (R05591, EC 3.5.5.1). Catalysed by nitrilase: merR (SAMD_70360).
Benzamide => Benzoate. Benzamide + H2O <=> Benzoate + Ammonia (R05590, EC 3.5.1.4). Catalysed by amidase: SAMD_26050, SAMD_42000.
